Solute transport > carrier-mediated transport > APC superfamily > potassium cation transporter (HAK/KUP/KT)
Malus domestica, MapMan bin assignment (PLAZA 5.0)

Identifier: 24.2.3.11
Parent bin: Solute transport > carrier-mediated transport > APC superfamily

Genes assigned to this bin (34):
- MD05G1223100
- MD01G1165900
- MD10G1230100
- MD07G1232700
- MD13G1133200
- MD11G1303100
- MD03G1283500
- MD10G1230200
- MD11G1302600
- MD17G1005100
- MD16G1090000
- MD10G1051900
- MD13G1133100
- MD10G1204500
- MD05G1045000
- MD03G1283600
- MD06G1095800
- MD13G1133600
- MD06G1232200
- MD13G1089800
- MD05G1249800
- MD16G1090100
- MD09G1035900
- MD13G1014000
- MD10G1230400
- MD13G1133400
- MD09G1001500
- MD16G1143900
- MD05G1249700
- MD13G1089700
- MD11G1302900
- MD17G1037500
- MD16G1089900
- MD11G1069200
